Organism: Helicobacter bizzozeronii CIII-1. Proteins placed by automatic annotation (unreviewed entries).

Member: D-glycero-beta-D-manno-heptose 1-phosphate adenylyltransferase (EC 2.7.7.70); D-glycero-beta-D-manno-heptose-7-phosphate kinase (EC 2.7.1.167). Genes: hldE (HBZC1_18550, F8KPU7)
  D-glycero-beta-D-manno-heptose 1-phosphate + ATP + H(+) = ADP-D-glycero-beta-D-manno-heptose + diphosphate [RHEA:27465]
  D-glycero-beta-D-manno-heptose 7-phosphate + ATP = D-glycero-beta-D-manno-heptose 1,7-bisphosphate + ADP + H(+) [RHEA:27473]
Member: lipid IVA 3-deoxy-D-manno-octulosonic acid transferase (EC 2.4.99.12). Genes: HBZC1_02390 (F8KR51)
  lipid IVA (E. coli) + CMP-3-deoxy-beta-D-manno-octulosonate = alpha-Kdo-(2->6)-lipid IVA (E. coli) + CMP + H(+) [RHEA:28066]

Pathway: LPS core biosynthesis (bacterial outer membrane biogenesis) in Helicobacter bizzozeronii CIII-1.
